Pathway: Sphingolipid metabolism - Planococcus shixiaomingii
KEGG pathway pshx00600
Organism: Planococcus shixiaomingii (Prokaryotes > Bacteria > Bacilli > Planococcus)
Projected from a reference pathway through KEGG orthologs, so not all of it need apply to this organism.
Only part of this genome's gene assignments is listed here.
Class: Metabolism > Lipid metabolism

Reactions
Digalactosylceramide => Galactosylceramide. Digalactosylceramide + H2O <=> Galactosylceramide + D-Galactose (R04019, EC 3.2.1.22). Catalysed by alpha-galactosidase: QWY21_03710.
alpha-D-Galactosyl-(1->4)-beta-D-galactosyl-(1->4)-beta-D-glucosyl-(1<->1)-ceramide => Lactosylceramide. alpha-D-Galactosyl-(1->4)-beta-D-galactosyl-(1->4)-beta-D-glucosyl-(1<->1)-ceramide + H2O <=> D-Galactose + Lactosylceramide (R03618, EC 3.2.1.22). Catalysed by alpha-galactosidase: QWY21_03710.
